Organism: secondary endosymbiont of Heteropsylla cubana. Proteins placed by automatic annotation (unreviewed entries).

Sub-pathway: dUMP from dCTP (dUTP route)
Step 2 of 2: dUTP diphosphatase (EC 3.6.1.23). Genes: dut (A35E_00561, J3TH26)
  dUTP + H2O = dUMP + diphosphate + H(+) [RHEA:10248]

Pathway: dUMP biosynthesis (pyrimidine metabolism) in secondary endosymbiont of Heteropsylla cubana.
